Organism: Mus musculus
Source: Rat Genome Database disease ontology annotations
Evidence codes: ISO sequence orthology

Genes annotated directly (3):
- Ache (acetylcholinesterase): disease progression, ISO PMID:8043620
- Htr1a (5-hydroxytryptamine (serotonin) receptor 1A): ISO PMID:27760517
- Tph2 (tryptophan hydroxylase 2): ISO PMID:36750928

Further genes annotated to more specific terms (30):
- Ager (advanced glycosylation end product-specific receptor)
- Agtr1a (angiotensin II receptor, type 1a)
- Agtr1b (angiotensin II receptor, type 1b)
- Akt1 (Akt serine/threonine kinase 1)
- App (amyloid beta precursor protein)
- Bace1 (beta-site APP cleaving enzyme 1)
- Bax (BCL2-associated X protein)
- Bcl2 (B cell leukemia/lymphoma 2)
- Bdnf (brain derived neurotrophic factor)
- Casp3 (caspase 3)
- Creb1 (cAMP responsive element binding protein 1)
- Gdnf (glial cell line derived neurotrophic factor)
- Hmgb1 (high mobility group box 1)
- Igf1 (insulin-like growth factor 1)
- Igfbp7 (insulin-like growth factor binding protein 7)
- Il1b (interleukin 1 beta)
- Il1rn (interleukin 1 receptor antagonist)
- Il6 (interleukin 6)
- Ireb2 (iron responsive element binding protein 2)
- Mapk1 (mitogen-activated protein kinase 1)
- Mapk3 (mitogen-activated protein kinase 3)
- Mir320 (microRNA 320)
- Ngf (nerve growth factor)
- Nr3c1 (nuclear receptor subfamily 3, group C, member 1)
- Nr3c2 (nuclear receptor subfamily 3, group C, member 2)
- Ntrk2 (neurotrophic tyrosine kinase, receptor, type 2)
- Pik3cb (phosphatidylinositol-4,5-bisphosphate 3-kinase catalytic subunit beta)
- Tlr2 (toll-like receptor 2)
- Tlr4 (toll-like receptor 4)
- Tnf (tumor necrosis factor)

Disease: subacute delirium
A disorder characterized by CONFUSION; inattentiveness; disorientation; ILLUSIONS; HALLUCINATIONS; agitation; and in some instances autonomic nervous system overactivity. It may result from toxic/metabolic conditions or structural brain lesions. (From Adams et al., Principles of Neurology, 6th ed, pp411-2)
Identifier: DOID:8645
Synonyms: delirium; Delirium of Mixed Origin; Mixed Origin Delirium; mixed origin deliriums; subacute deliriums
Parent terms: is a cognitive disorder; is a substance-induced psychosis; is a Confusion
Child terms with annotated genes: Postoperative Cognitive Dysfunction (30)
